# Csf1r
Organism: Rattus norvegicus (translated from human by orthology)
Identifier: Q00495
Protein name: Macrophage colony-stimulating factor 1 receptor

Regulation collected from pathway and interaction resources:
1. Phosphorylation at Tyr559 by Csf1r [SIGNOR; PMID 15297464]
2. Phosphorylation at Tyr697 by Csf1r [SIGNOR; PMID 15297464]
3. Phosphorylation at Tyr706 by Csf1r [SIGNOR; PMID 15297464]
4. Phosphorylation at Tyr721 by Csf1r [SIGNOR; PMID 15297464]
5. Phosphorylation at Tyr807 by Csf1r [SIGNOR; PMID 15297464]